Organism: Trichophyton rubrum CBS 118892. Proteins placed by automatic annotation (unreviewed entries).

Sub-pathway: GMP from XMP (L-Gln route)
Step 1 of 1: GMP synthase (glutamine-hydrolyzing) (EC 6.3.5.2). Genes: TERG_01446 (F2SCL5)
  XMP + L-glutamine + ATP + H2O = GMP + L-glutamate + AMP + diphosphate + 2 H(+) [RHEA:11680]

Pathway: GMP biosynthesis (purine metabolism) in Trichophyton rubrum CBS 118892.
